Multi-process regulation > circadian clock system > evening oscillator protein (TOC1)
Cucumis sativus L., MapMan bin assignment (PLAZA 5.0)

Identifier: 27.1.3
Parent bin: Multi-process regulation > circadian clock system

Genes assigned to this bin (1):
- CsaV3_1G005680
